Peptidoglycan biosynthesis in Anaerobacterium chartisolvens

Class: Cell wall biogenesis. Proteins placed by automatic annotation (unreviewed entries).

Member: D-alanine--D-alanine ligase (EC 6.3.2.4). Genes: ddl (DFR58_12717, A0A369APN5), ddl (DFR58_108135, A0A369B6U7), ddl (DFR58_10615, A0A369B8J3)
  2 D-alanine + ATP = D-alanyl-D-alanine + ADP + phosphate + H(+) [RHEA:11224]
Member: UDP-N-acetylmuramate dehydrogenase (EC 1.3.1.98). Genes: murB (DFR58_12658, A0A369AQ91)
  UDP-N-acetyl-alpha-D-muramate + NADP(+) = UDP-N-acetyl-3-O-(1-carboxyvinyl)-alpha-D-glucosamine + NADPH + H(+) [RHEA:12248]
Member: glutamate racemase (EC 5.1.1.3). Genes: murI (DFR58_10616, A0A369B8V9)
  L-glutamate = D-glutamate [RHEA:12813]
Member: UDP-N-acetylmuramoyl-L-alanine--D-glutamate ligase (EC 6.3.2.9). Genes: murD (DFR58_111115, A0A369B4A7)
  UDP-N-acetyl-alpha-D-muramoyl-L-alanine + D-glutamate + ATP = UDP-N-acetyl-alpha-D-muramoyl-L-alanyl-D-glutamate + ADP + phosphate + H(+) [RHEA:16429]
Member: UDP-N-acetylglucosamine 1-carboxyvinyltransferase (EC 2.5.1.7). Genes: murA (DFR58_13926, A0A369ALP7), murA (DFR58_1267, A0A369AUV0)
  phosphoenolpyruvate + UDP-N-acetyl-alpha-D-glucosamine = UDP-N-acetyl-3-O-(1-carboxyvinyl)-alpha-D-glucosamine + phosphate [RHEA:18681]
Member: UDP-N-acetylmuramate--L-alanine ligase (EC 6.3.2.8). Genes: murC (DFR58_105183, A0A369BA56)
  UDP-N-acetyl-alpha-D-muramate + L-alanine + ATP = UDP-N-acetyl-alpha-D-muramoyl-L-alanine + ADP + phosphate + H(+) [RHEA:23372]
Member: UDP-N-acetylmuramoyl-L-alanyl-D-glutamate--2,6-diaminopimelate ligase (EC 6.3.2.13). Genes: murE (DFR58_11055, A0A369B4V2)
  UDP-N-acetyl-alpha-D-muramoyl-L-alanyl-D-glutamate + meso-2,6-diaminopimelate + ATP = UDP-N-acetyl-alpha-D-muramoyl-L-alanyl-gamma-D-glutamyl-meso-2,6-diaminopimelate + ADP + phosphate + H(+) [RHEA:23676]
Member: peptidoglycan glycosyltransferase (EC 2.4.99.28). Genes: DFR58_1079 (A0A369BA75)
  [GlcNAc-(1->4)-Mur2Ac(oyl-L-Ala-gamma-D-Glu-L-Lys-D-Ala-D-Ala)](n)-di-trans,octa-cis-undecaprenyl diphosphate + beta-D-GlcNAc-(1->4)-Mur2Ac(oyl-L-Ala-gamma-D-Glu-L-Lys-D-Ala-D-Ala)-di-trans,octa-cis-undecaprenyl diphosphate = [GlcNAc-(1->4)-Mur2Ac(oyl-L-Ala-gamma-D-Glu-L-Lys-D-Ala-D-Ala)](n+1)-di-trans,octa-cis-undecaprenyl diphosphate + di-trans,octa-cis-undecaprenyl diphosphate + H(+) [RHEA:23708]
Member: UDP-N-acetylmuramoyl-tripeptide--D-alanyl-D-alanine ligase (EC 6.3.2.10). Genes: murF (DFR58_11054, A0A369B549)
  D-alanyl-D-alanine + UDP-N-acetyl-alpha-D-muramoyl-L-alanyl-gamma-D-glutamyl-meso-2,6-diaminopimelate + ATP = UDP-N-acetyl-alpha-D-muramoyl-L-alanyl-gamma-D-glutamyl-meso-2,6-diaminopimeloyl-D-alanyl-D-alanine + ADP + phosphate + H(+) [RHEA:28374]
Member: phospho-N-acetylmuramoyl-pentapeptide-transferase (EC 2.7.8.13). Genes: mraY (DFR58_11053, A0A369B4T8)
  UDP-N-acetyl-alpha-D-muramoyl-L-alanyl-gamma-D-glutamyl-meso-2,6-diaminopimeloyl-D-alanyl-D-alanine + di-trans,octa-cis-undecaprenyl phosphate = di-trans,octa-cis-undecaprenyl diphospho-N-acetyl-alpha-D-muramoyl-L-alanyl-D-glutamyl-meso-2,6-diaminopimeloyl-D-alanyl-D-alanine + UMP [RHEA:28386]
Member: undecaprenyldiphospho-muramoylpentapeptide beta-N-acetylglucosaminyltransferase (EC 2.4.1.227). Genes: murG (DFR58_11051, A0A369B7H9)
  di-trans,octa-cis-undecaprenyl diphospho-N-acetyl-alpha-D-muramoyl-L-alanyl-D-glutamyl-meso-2,6-diaminopimeloyl-D-alanyl-D-alanine + UDP-N-acetyl-alpha-D-glucosamine = di-trans,octa-cis-undecaprenyl diphospho-[N-acetyl-alpha-D-glucosaminyl-(1->4)]-N-acetyl-alpha-D-muramoyl-L-alanyl-D-glutamyl-meso-2,6-diaminopimeloyl-D-alanyl-D-alanine + UDP + H(+) [RHEA:31227]
Member: lipid II isoglutaminyl synthase (glutamine-hydrolyzing) (EC 6.3.5.13); glutaminase (EC 3.5.1.2). Genes: gatD (DFR58_11362, A0A369B1C8)
  beta-D-GlcNAc-(1->4)-Mur2Ac(oyl-L-Ala-gamma-D-Glu-L-Lys-D-Ala-D-Ala)-di-trans,octa-cis-undecaprenyl diphosphate + L-glutamine + ATP + H2O = beta-D-GlcNAc-(1->4)-Mur2Ac(oyl-L-Ala-D-isoglutaminyl-L-Lys-D-Ala-D-Ala)-di-trans,octa-cis-undecaprenyl diphosphate + L-glutamate + ADP + phosphate + H(+) [RHEA:57928]
  L-glutamine + H2O = L-glutamate + NH4(+) [RHEA:15889]
Member: lipid II isoglutaminyl synthase (glutamine-hydrolyzing) (EC 6.3.5.13). Genes: murT (DFR58_11363, A0A369B236)
  beta-D-GlcNAc-(1->4)-Mur2Ac(oyl-L-Ala-gamma-D-Glu-L-Lys-D-Ala-D-Ala)-di-trans,octa-cis-undecaprenyl diphosphate + L-glutamine + ATP + H2O = beta-D-GlcNAc-(1->4)-Mur2Ac(oyl-L-Ala-D-isoglutaminyl-L-Lys-D-Ala-D-Ala)-di-trans,octa-cis-undecaprenyl diphosphate + L-glutamate + ADP + phosphate + H(+) [RHEA:57928]
  beta-D-GlcNAc-(1->4)-Mur2Ac(oyl-L-Ala-gamma-D-O-P-Glu-L-Lys-D-Ala-D-Ala)-di-trans,octa-cis-undecaprenyl diphosphate + NH4(+) = beta-D-GlcNAc-(1->4)-Mur2Ac(oyl-L-Ala-D-isoglutaminyl-L-Lys-D-Ala-D-Ala)-di-trans,octa-cis-undecaprenyl diphosphate + phosphate + H(+) [RHEA:57932]
  beta-D-GlcNAc-(1->4)-Mur2Ac(oyl-L-Ala-gamma-D-Glu-L-Lys-D-Ala-D-Ala)-di-trans,octa-cis-undecaprenyl diphosphate + ATP = beta-D-GlcNAc-(1->4)-Mur2Ac(oyl-L-Ala-gamma-D-O-P-Glu-L-Lys-D-Ala-D-Ala)-di-trans,octa-cis-undecaprenyl diphosphate + ADP [RHEA:59488]
Other members. Genes: DFR58_13031 (A0A369AMS6), DFR58_12014 (A0A369AUF4), DFR58_11827 (A0A369AV62), DFR58_109147 (A0A369B5X5), DFR58_10629 (A0A369B8L5), DFR58_10868 (A0A369BBY9), DFR58_10355 (A0A369BCN8), murJ (DFR58_10270, A0A369BF00)
